Organism: Maribacter luteus. Proteins placed by automatic annotation (unreviewed entries).

Sub-pathway: L-homocysteine from S-adenosyl-L-homocysteine
Step 1 of 1: adenosylhomocysteinase (EC 3.13.2.1). Genes: ahcY (GJ691_01855, A0A6I2MGB8)
  S-adenosyl-L-homocysteine + H2O = L-homocysteine + adenosine [RHEA:21708]

Pathway: L-homocysteine biosynthesis (amino-acid biosynthesis) in Maribacter luteus.
